Folate metabolism in Streptococcus intermedius ATCC 27335
Subsystem of AGORA2 Streptococcus intermedius ATCC 27335, a genome-scale metabolic model of Streptococcus intermedius ATCC 27335, version 2.01. It holds 19 reactions and 22 genes.

1. 5-Formyltetrahydrofolate:L-glutamate N-formiminotransferase (5MTHFGLUNFT)
   5-formyltetrahydrofolate(2-) + L-glutamate <=> H+ + N-Formyl-L-glutamate + 5,6,7,8-Tetrahydrofolate  (cytosol)
   Genes: HMPREF1654_RS00580 or fmt

2. Dihydrofolate Reductase (DHFR), EC 1.5.1.3
   7,8-Dihydrofolate + H+ + NADPH <=> NADP+ + 5,6,7,8-Tetrahydrofolate  (cytosol)
   Genes: 1316583.3.493_12.peg

3. TetrahydrofolateL-glutamate gamma-ligase (ADP-forming) (FPGS_tm), EC 6.3.2.17
   ATP + L-glutamate + 5,6,7,8-Tetrahydrofolate => ADP + H+ + phosphate + Tetrahydrofolyl-[Glu](2)  (cytosol)
   Genes: 1316583.3.1397_11_19.peg or 1316583.3.1723_11_19.peg

4. Formate-Tetrahydrofolate Ligase (FTHFL), EC 6.3.2.17
   ATP + Formate + 5,6,7,8-Tetrahydrofolate => 10-Formyltetrahydrofolate + ADP + phosphate  (cytosol)
   Genes: HMPREF1654_RS05245 or DQN42_RS05800

5. Folylpolyglutamate Synthetase (10Fthf) (FPGS7), EC 6.3.2.17
   10-Formyltetrahydrofolate + ATP + 4 L-glutamate => 10-formyltetrahydrofolate-[Glu](5) + ADP + 3 H2O + H+ + phosphate  (cytosol)
   Genes: (HMPREF1654_RS08655 or HMPREF1654_RS07005) and (DQN42_RS08945 or HMPREF1654_RS08655 or WP_003075806.1 or HMPREF1654_RS07005)

6. Methenyltetrahydrofolate Cyclohydrolase (MTHFC), EC 3.5.4.9
   H2O + 5,10-Methenyltetrahydrofolate <=> 10-Formyltetrahydrofolate + H+  (cytosol)
   Genes: (DQN42_RS05800 or HMPREF1654_RS05245) or (HMPREF1654_RS04365 and HMPREF1654_RS04365)

7. Glutamate formiminotransferase (EC 2.1.2.5) @ Glutamate formyltransferase (GLUFORT)
   5-Formiminotetrahydrofolate + L-glutamate <=> N-Formimidoyl-L-glutamate + H+ + 5,6,7,8-Tetrahydrofolate  (cytosol)
   Genes: HMPREF1654_RS00580 or fmt

8. Glycine Cleavage System (GLYCL), EC 2.1.2.10
   Glycine + NAD+ + 5,6,7,8-Tetrahydrofolate => CO2 + 5,10-Methylenetetrahydrofolate + NADH + Ammonium  (cytosol)
   Genes: HMPREF1654_RS02785 or purN

9. Methylenetetrahydrofolate Dehydrogenase (NADP) (MTHFD), EC 1.5.1.5
   5,10-Methylenetetrahydrofolate + NADP+ <=> 5,10-Methenyltetrahydrofolate + NADPH  (cytosol)
   Genes: HMPREF1654_RS04365 and HMPREF1654_RS04365

10. aminomethyltransferase (FOMETR)
   5-formyltetrahydrofolate(2-) + H+ <=> H2O + 5,10-Methenyltetrahydrofolate  (cytosol)
   Genes: HMPREF1654_RS02785 or purN

11. rxn03005 (THFHL)
   N2-Formyl-N1-(5-phospho-D-ribosyl)glycinamide + 2 H+ + 5,6,7,8-Tetrahydrofolate <=> N1-(5-Phospho-D-ribosyl)glycinamide + H2O + 5,10-Methenyltetrahydrofolate  (cytosol)
   Genes: HMPREF1654_RS02785 or purN

12. 5-Methyltetrahydrofolate:NAD+ Oxidoreductase / Ec:1.5.1.20 (r0792)
   5-Methyltetrahydrofolate + NAD+ <=> 2 H+ + 5,10-Methylenetetrahydrofolate + NADH  (cytosol)

13. alkaline phosphatase (Dihydroneopterin) (AKP1), EC 3.1.3.1
   7,8-dihydroneopterin 3-triphosphate(4-) + 3 H2O => Dihydroneopterin + 2 H+ + 3 phosphate  (cytosol)
   Genes: DQN42_RS03530

14. Meso-diaminopimelate D-dehydrogenase (DAPMDH), EC 1.4.1.16
   meso-2,6-Diaminoheptanedioate + H2O + NADP+ <=> H+ + L-2-Amino-6-oxopimelate + NADPH + Ammonium  (cytosol)
   Genes: 1316583.3.835.peg

15. dihydropteroate synthase (DHPS), EC 2.5.1.15
   2-Amino-4-hydroxy-6-hydroxymethyl-7,8-dihydropteridine + 4-Aminobenzoate => Dihydropteroate + H2O  (cytosol)
   Genes: aroA

16. dihydrofolate synthase (DHFS), EC 6.3.2.12
   ATP + Dihydropteroate + L-glutamate => ADP + 7,8-Dihydrofolate + H+ + phosphate  (cytosol)
   Genes: 1316583.3.1397_11_19.peg or 1316583.3.1723_11_19.peg

17. dihydrofolate reductase (DHFOR2), EC 1.5.1.3
   7,8-Dihydrofolate + NADP+ <=> Folate + NADPH  (cytosol)
   Genes: DQN42_RS04055 or HMPREF1654_RS02420

18. Dihydroneopterin triphosphate pyrophosphatase (DNTPPA), EC 3.6.1.-
   7,8-dihydroneopterin 3-triphosphate(4-) + H2O => Dihydroneopterin monophosphate + H+ + Diphosphate  (cytosol)
   Genes: 1316583.3.1014_3.peg

19. 5-Formethyltetrahydrofolate Cyclo-Ligase (FTHFCL), EC 6.3.3.2
   5-formyltetrahydrofolate(2-) + ATP => ADP + 5,10-Methenyltetrahydrofolate + phosphate  (cytosol)
   Genes: DQN42_RS08470 or HMPREF1654_RS06790

Genes: HMPREF1654_RS00580, fmt, DQN42_RS03530, 1316583.3.835.peg, DQN42_RS04055, HMPREF1654_RS02420, 1316583.3.493_12.peg, 1316583.3.1397_11_19.peg, 1316583.3.1723_11_19.peg, aroA, 1316583.3.1014_3.peg, HMPREF1654_RS02785, purN, HMPREF1654_RS08655, HMPREF1654_RS07005, DQN42_RS08945, WP_003075806.1, DQN42_RS08470, HMPREF1654_RS06790, HMPREF1654_RS05245, DQN42_RS05800, HMPREF1654_RS04365